Homologous recombination - Klebsiella grimontii
KEGG pathway kgr03440
Organism: Klebsiella grimontii (Prokaryotes > Bacteria > Enterobacteria > Klebsiella)
Projected from a reference pathway through KEGG orthologs, so not all of it need apply to this organism.
Class: Genetic Information Processing > Replication and repair

## Genes
* recJ (JJJ10_04800): single-stranded-DNA-specific exonuclease RecJ [K07462; EC 3.1.-.-]
* JJJ10_03830: single-stranded DNA-binding protein [K03111]
* ssb1 (JJJ10_25900): single-stranded DNA-binding protein SSB1 [K03111]
* recF (JJJ10_00015): DNA replication/repair protein RecF [K03629]
* recO (JJJ10_07055): DNA repair protein RecO [K03584]
* recR (JJJ10_21175): recombination protein RecR [K06187]
* recA (JJJ10_06400): recombinase RecA [K03553]
* polA (JJJ10_27515): DNA polymerase I [K02335; EC 2.7.7.7]
* ruvA (JJJ10_10865): Holliday junction branch migration protein RuvA [K03550]
* ruvB (JJJ10_10870): Holliday junction branch migration DNA helicase RuvB [K03551; EC 5.6.2.4]
* ruvC (JJJ10_10860): crossover junction endodeoxyribonuclease RuvC [K01159; EC 3.1.21.10]
* recG (JJJ10_00620): ATP-dependent DNA helicase RecG [K03655; EC 5.6.2.4]
* recB (JJJ10_05370): exodeoxyribonuclease V subunit beta [K03582; EC 3.1.11.5]
* recC (JJJ10_05360): exodeoxyribonuclease V subunit gamma [K03583; EC 3.1.11.5]
* recD (JJJ10_05375): exodeoxyribonuclease V subunit alpha [K03581; EC 3.1.11.5]
* dnaE (JJJ10_22805): DNA polymerase III subunit alpha [K02337; EC 2.7.7.7]
* dnaN (JJJ10_00010): DNA polymerase III subunit beta [K02338; EC 2.7.7.7]
* dnaX (JJJ10_21185): DNA polymerase III subunit gamma/tau [K02343; EC 2.7.7.7]
* holA (JJJ10_19975): DNA polymerase III subunit delta [K02340; EC 2.7.7.7]
* holB (JJJ10_17190): DNA polymerase III subunit delta' [K02341; EC 2.7.7.7]
* dnaQ (JJJ10_22645): DNA polymerase III subunit epsilon [K02342; EC 2.7.7.7]
* JJJ10_10950: DNA polymerase III subunit theta [K02345; EC 2.7.7.7]
* holC (JJJ10_24840): DNA polymerase III subunit chi [K02339; EC 2.7.7.7]
* JJJ10_23995: DNA polymerase III subunit psi [K02344; EC 2.7.7.7]
* priA (JJJ10_27045): primosomal protein N' [K04066; EC 5.6.2.4]
* priB (JJJ10_25200): primosomal replication protein N [K02686]
* priC (JJJ10_21200): primosomal replication protein N'' [K04067]
* dnaT (JJJ10_24075): primosomal protein DnaT [K02317]
